Organism: Mycolicibacterium elephantis DSM 44368. Proteins placed by automatic annotation (unreviewed entries).

Sub-pathway: NH(3) and pyruvate from L-alanine
Step 1 of 1: alanine dehydrogenase (EC 1.4.1.1). Genes: MELE44368_10335 (A0A439DZ69)
  L-alanine + NAD(+) + H2O = pyruvate + NH4(+) + NADH + H(+) [RHEA:18405]

Pathway: L-alanine degradation via dehydrogenase pathway (amino-acid degradation) in Mycolicibacterium elephantis DSM 44368.
